Purine biosynthesis in Chimaeribacter arupi DSM 115072

Genome GCF_030582835.1 (Gammaproteobacteria); 16 of 20 orthologous groups present.

- PurF, Glutamine phosphoribosylpyrophosphate amidotransferase (COG0034; EC 2.4.2.14): P0E69_RS05915 (WP_072930580.1, 505 aa)
- PurD, Phosphoribosylamine-glycine ligase (COG0151; EC 6.3.4.13): P0E69_RS18395 (WP_072933610.1, 430 aa)
- PurT, Formate-dependent phosphoribosylglycinamide formyltransferase (COG0027; EC 2.1.2.-): P0E69_RS11985 (WP_101828503.1, 392 aa)
- PurU, Formyltetrahydrofolate hydrolase (COG0788; EC 3.5.1.10): P0E69_RS11255 (WP_072930824.1, 282 aa)
- PurL1, Phosphoribosylformylglycinamidine (FGAM) synthase, synthetase domain (COG0046; EC 6.3.5.3): P0E69_RS04895 (WP_165699089.1, 1297 aa)
- PurL2, Phosphoribosylformylglycinamidine (FGAM) synthase, glutamine amidotransferase domain (COG0047; EC 6.3.5.3): P0E69_RS04895 (WP_165699089.1, 1297 aa)
- PurM, Phosphoribosylaminoimidazole (AIR) synthetase (COG0150; EC 6.3.3.1): P0E69_RS05235 (WP_072930332.1, 345 aa)
- PurK, Phosphoribosylaminoimidazole carboxylase (NCAIR synthetase) (COG0026; EC 6.3.4.18): P0E69_RS14795 (WP_101827879.1, 354 aa)
- PurE, Phosphoribosylcarboxyaminoimidazole (NCAIR) mutase (COG0041; EC 5.4.99.18): P0E69_RS14790 (WP_072926410.1, 169 aa)
- PurC, Phosphoribosylaminoimidazole-succinocarboxamide (SAICAR) synthase (COG0152; EC 6.3.2.6): P0E69_RS05290 (WP_072930356.1, 237 aa)
- PurB, Adenylosuccinate lyase (COG0015; EC 4.3.2.2): P0E69_RS12170 (WP_072925320.1, 456 aa)
- PurH, Phosphoribosylaminoimidazolecarboxamide formyltransferase (AICAR transformylase) (COG0138; EC 2.1.2.3): P0E69_RS18390 (WP_079205350.1, 529 aa)
- PurA, Adenylosuccinate synthase (COG0104; EC 6.3.4.4): P0E69_RS02400 (WP_072927030.1, 432 aa)
- GuaB, IMP dehydrogenase/GMP reductase (COG0516; EC 1.1.1.205): P0E69_RS05050 (WP_139300318.1, 487 aa), P0E69_RS16545 (WP_072928862.1, 346 aa)
- GuaA1, GMP synthase, glutamine amidotransferase domain (COG0518; EC 6.3.5.2): P0E69_RS02825 (WP_304482851.1, 242 aa), P0E69_RS05055 (WP_072930257.1, 525 aa)
- GuaA2, GMP synthase, PP-ATPase domain/subunit (COG0519; EC 6.3.5.2): P0E69_RS05055 (WP_072930257.1, 525 aa)
Not found in this genome: PurN (COG0299), PurS (COG1828), PurP (COG1759), PurO (COG3363)
